Vesicle trafficking > post-Golgi trafficking > clathrin coated vesicle (CCV) machinery > AP-4 vacuole cargo adaptor complex > small subunit sigma (AP4S)
Amborella trichopoda, MapMan bin assignment (PLAZA 5.0)

Identifier: 22.3.1.5.4
Parent bin: Vesicle trafficking > post-Golgi trafficking > clathrin coated vesicle (CCV) machinery > AP-4 vacuole cargo adaptor complex

Genes assigned to this bin (1):
- ATR0705G079
